MapMan bin: Coenzyme metabolism > tetrahydrofolate metabolism
Species: Secale cereale
Database: MapMan bin assignment (PLAZA 5.0)
Identifier: 7.5
Parent bin: Coenzyme metabolism
Child terms with annotated genes: Coenzyme metabolism > tetrahydrofolate metabolism > p-aminobenzoate biosynthesis (3); Coenzyme metabolism > tetrahydrofolate metabolism > pterin biosynthesis (4); Coenzyme metabolism > tetrahydrofolate metabolism > bifunctional dihydropterin diphosphokinase and dihydropteroate synthase (1); Coenzyme metabolism > tetrahydrofolate metabolism > dihydrofolate synthetase (1); Coenzyme metabolism > tetrahydrofolate metabolism > dihydrofolate reductase (2); Coenzyme metabolism > tetrahydrofolate metabolism > folyl-polyglutamate synthetase (3); Coenzyme metabolism > tetrahydrofolate metabolism > tetrahydrofolate (THF) interconversions (8); Coenzyme metabolism > tetrahydrofolate metabolism > gamma-glutamyl hydrolase (GGH) (1); Coenzyme metabolism > tetrahydrofolate metabolism > tetrahydrofolate deformylase (PURU) (1)

Coenzyme metabolism > tetrahydrofolate metabolism > p-aminobenzoate biosynthesis (3):
- GWHGASIY014558
- GWHGASIY031652
- GWHGASIY040620

Coenzyme metabolism > tetrahydrofolate metabolism > pterin biosynthesis (4):
GWHGASIY000451, GWHGASIY011366, GWHGASIY000460, GWHGASIY039130

Coenzyme metabolism > tetrahydrofolate metabolism > bifunctional dihydropterin diphosphokinase and dihydropteroate synthase (1):
GWHGASIY007319

Coenzyme metabolism > tetrahydrofolate metabolism > dihydrofolate synthetase (1):
GWHGASIY024153

Coenzyme metabolism > tetrahydrofolate metabolism > dihydrofolate reductase (2):
- GWHGASIY043737
- GWHGASIY011524

Coenzyme metabolism > tetrahydrofolate metabolism > folyl-polyglutamate synthetase (3):
- GWHGASIY002153
- GWHGASIY030475
- GWHGASIY030420

Coenzyme metabolism > tetrahydrofolate metabolism > tetrahydrofolate (THF) interconversions (8):
GWHGASIY001191 GWHGASIY001203 GWHGASIY007603 GWHGASIY025920 GWHGASIY026378 GWHGASIY029776 GWHGASIY029778 GWHGASIY030829

Coenzyme metabolism > tetrahydrofolate metabolism > gamma-glutamyl hydrolase (GGH) (1):
- GWHGASIY004380

Coenzyme metabolism > tetrahydrofolate metabolism > tetrahydrofolate deformylase (PURU) (1):
- GWHGASIY030293
